# Nucleotide metabolism > deoxynucleotides > catabolism

Organism: Daucus carota
Source: MapMan bin assignment (PLAZA 5.0)

Nucleotide metabolism > deoxynucleotides > catabolism > dCMP deaminase (1):
DCAR_016389

Nucleotide metabolism > deoxynucleotides > catabolism > deoxyuridine triphosphatase (DUT) (1):
- DCAR_020361

Nucleotide metabolism > deoxynucleotides > catabolism > deoxyguanidine triphosphatase (VEN4) (2):
- DCAR_007091
- DCAR_011207

Identifier: 6.3.3
Parent bin: Nucleotide metabolism > deoxynucleotides
Child terms with annotated genes: Nucleotide metabolism > deoxynucleotides > catabolism > dCMP deaminase (1); Nucleotide metabolism > deoxynucleotides > catabolism > deoxyuridine triphosphatase (DUT) (1); Nucleotide metabolism > deoxynucleotides > catabolism > deoxyguanidine triphosphatase (VEN4) (2)
